Ribosome 30S subunit in Variovorax paradoxus B4

Genome GCF_000463015.1 (Betaproteobacteria); 20 of 21 orthologous groups present.

- RpsA, Ribosomal protein S1 (COG0539): VAPA_RS08445 (WP_012746757.1, 562 aa)
- RpsB, Ribosomal protein S2 (COG0052): VAPA_RS14535 (WP_021007534.1, 251 aa)
- RpsC, Ribosomal protein S3 (COG0092): VAPA_RS24990 (WP_015867665.1, 308 aa)
- RpsD, Ribosomal protein S4 or related protein (COG0522): VAPA_RS25740 (WP_013544104.1, 207 aa)
- RpsE, Ribosomal protein S5 (COG0098): VAPA_RS25770 (WP_015867795.1, 172 aa)
- RpsF, Ribosomal protein S6 (COG0360): VAPA_RS09390 (WP_012746958.1, 124 aa)
- RpsG, Ribosomal protein S7 (COG0049): VAPA_RS25050 (WP_013543947.1, 157 aa)
- RpsH, Ribosomal protein S8 (COG0096): VAPA_RS25785 (WP_021012928.1, 131 aa)
- RpsI, Ribosomal protein S9 (COG0103): VAPA_RS23695 (WP_021012545.1, 130 aa)
- RpsJ, Ribosomal protein S10 (COG0051): VAPA_RS25035 (WP_007838118.1, 104 aa)
- RpsK, Ribosomal protein S11 (COG0100): VAPA_RS25745 (WP_009124825.1, 134 aa)
- RpsL, Ribosomal protein S12 (COG0048): VAPA_RS25055 (WP_013543948.1, 125 aa)
- RpsM, Ribosomal protein S13 (COG0099): VAPA_RS25750 (WP_013544105.1, 121 aa)
- RpsN, Ribosomal protein S14 (COG0199): VAPA_RS25790 (WP_021012929.1, 101 aa)
- RpsO, Ribosomal protein S15P/S13E (COG0184): VAPA_RS17875 (WP_007837783.1, 88 aa)
- RpsP, Ribosomal protein S16 (COG0228): VAPA_RS07735 (WP_007831311.1, 87 aa)
- RpsQ, Ribosomal protein S17 (COG0186): VAPA_RS24975 (WP_015867662.1, 89 aa)
- RpsR, Ribosomal protein S18 (COG0238): VAPA_RS09400 (WP_007830781.1, 93 aa)
- RpsS, Ribosomal protein S19 (COG0185): VAPA_RS25000 (WP_007838132.1, 92 aa)
- RpsT, Ribosomal protein S20 (COG0268): VAPA_RS07645 (WP_007831346.1, 104 aa)
Not found in this genome: RpsU (COG0828)
